Lysine biosynthesis - Desulfobacca acetoxidans
KEGG pathway dao00300
Organism: Desulfobacca acetoxidans (Prokaryotes > Bacteria > Thermodesulfobacteriota > Desulfobacca)
Projected from a reference pathway through KEGG orthologs, so not all of it need apply to this organism.
Only part of this genome's gene assignments is listed here.
Class: Metabolism > Amino acid metabolism

## Lysine biosynthesis, DAP aminotransferase pathway, aspartate => lysine (module M00527, complete in this genome)
Step 1: L-Aspartate => 4-Phospho-L-aspartate. ATP + L-Aspartate <=> ADP + 4-Phospho-L-aspartate (R00480, EC 2.7.2.4). Catalysed by aspartate kinase: Desac_2333.
Step 2: 4-Phospho-L-aspartate => L-Aspartate 4-semialdehyde. L-Aspartate 4-semialdehyde + Orthophosphate + NADP+ <=> 4-Phospho-L-aspartate + NADPH + H+ (R02291, EC 1.2.1.11). Catalysed by aspartate-semialdehyde dehydrogenase: Desac_2923.
Step 3: L-Aspartate 4-semialdehyde => (2S,4S)-4-Hydroxy-2,3,4,5-tetrahydrodipicolinate. L-Aspartate 4-semialdehyde + Pyruvate <=> (2S,4S)-4-Hydroxy-2,3,4,5-tetrahydrodipicolinate + H2O (R10147, EC 4.3.3.7). Catalysed by 4-hydroxy-tetrahydrodipicolinate synthase: Desac_2489.
Step 4: (2S,4S)-4-Hydroxy-2,3,4,5-tetrahydrodipicolinate => 2,3,4,5-Tetrahydrodipicolinate. 2,3,4,5-Tetrahydrodipicolinate + NAD+ + H2O <=> (2S,4S)-4-Hydroxy-2,3,4,5-tetrahydrodipicolinate + NADH + H+ (R04198, EC 1.17.1.8). Catalysed by 4-hydroxy-tetrahydrodipicolinate reductase: Desac_2490. Alternatively: 2,3,4,5-Tetrahydrodipicolinate + NADP+ + H2O <=> (2S,4S)-4-Hydroxy-2,3,4,5-tetrahydrodipicolinate + NADPH + H+ (R04199, EC 1.17.1.8). Catalysed by 4-hydroxy-tetrahydrodipicolinate reductase: Desac_2490.
Step 5: 2,3,4,5-Tetrahydrodipicolinate <=> LL-2,6-Diaminoheptanedioate. LL-2,6-Diaminoheptanedioate + 2-Oxoglutarate <=> 2,3,4,5-Tetrahydrodipicolinate + L-Glutamate + H2O (R07613, EC 2.6.1.83). Catalysed by LL-diaminopimelate aminotransferase: Desac_2493.
Step 6: LL-2,6-Diaminoheptanedioate <=> meso-2,6-Diaminoheptanedioate (R02735, EC 5.1.1.7). Catalysed by diaminopimelate epimerase: Desac_2488.
Step 7: meso-2,6-Diaminoheptanedioate => L-Lysine. meso-2,6-Diaminoheptanedioate <=> L-Lysine + CO2 (R00451, EC 4.1.1.20). Catalysed by diaminopimelate decarboxylase: Desac_2487.

## Lysine biosynthesis, succinyl-DAP pathway, aspartate => lysine (module M00016, partly present)
Step 1: L-Aspartate => 4-Phospho-L-aspartate. Reaction R00480 (Desac_2333), as in step 1 of module M00527.
Step 2: 4-Phospho-L-aspartate => L-Aspartate 4-semialdehyde. Reaction R02291 (Desac_2923), as in step 2 of module M00527.
Step 3: L-Aspartate 4-semialdehyde => (2S,4S)-4-Hydroxy-2,3,4,5-tetrahydrodipicolinate. Reaction R10147 (Desac_2489), as in step 3 of module M00527.
Step 4: (2S,4S)-4-Hydroxy-2,3,4,5-tetrahydrodipicolinate => 2,3,4,5-Tetrahydrodipicolinate. Reaction R04198 (Desac_2490), as in step 4 of module M00527. Alternatively: Reaction R04199 (Desac_2490), as in step 4 of module M00527.
Step 5: 2,3,4,5-Tetrahydrodipicolinate => N-Succinyl-2-L-amino-6-oxoheptanedioate. Reaction R04365.
Step 6: N-Succinyl-2-L-amino-6-oxoheptanedioate <=> N-Succinyl-LL-2,6-diaminoheptanedioate. N-Succinyl-LL-2,6-diaminoheptanedioate + 2-Oxoglutarate <=> N-Succinyl-2-L-amino-6-oxoheptanedioate + L-Glutamate (R04475, EC 2.6.1.17). Catalysed by acetylornithine/N-succinyldiaminopimelate aminotransferase: Desac_2477.
Step 7: N-Succinyl-LL-2,6-diaminoheptanedioate => LL-2,6-Diaminoheptanedioate. N-Succinyl-LL-2,6-diaminoheptanedioate + H2O <=> Succinate + LL-2,6-Diaminoheptanedioate (R02734, EC 3.5.1.18). Catalysed by succinyl-diaminopimelate desuccinylase: Desac_1600.
Step 8: LL-2,6-Diaminoheptanedioate <=> meso-2,6-Diaminoheptanedioate. Reaction R02735 (Desac_2488), as in step 6 of module M00527.
Step 9: meso-2,6-Diaminoheptanedioate => L-Lysine. Reaction R00451 (Desac_2487), as in step 7 of module M00527.

## Further reactions
meso-2,6-Diaminoheptanedioate => UDP-N-acetylmuramoyl-L-alanyl-gamma-D-glutamyl-meso-2,6-diaminopimelate. ATP + UDP-N-acetylmuramoyl-L-alanyl-D-glutamate + meso-2,6-Diaminoheptanedioate <=> ADP + Orthophosphate + UDP-N-acetylmuramoyl-L-alanyl-gamma-D-glutamyl-meso-2,6-diaminopimelate (R02788, EC 6.3.2.13). Catalysed by UDP-N-acetylmuramoyl-L-alanyl-D-glutamate--2,6-diaminopimelate ligase: Desac_0602.
UDP-N-acetylmuramoyl-L-alanyl-gamma-D-glutamyl-meso-2,6-diaminopimelate => UDP-N-acetylmuramoyl-L-alanyl-D-glutamyl-6-carboxy-L-lysyl-D-alanyl-D-alanine. ATP + UDP-N-acetylmuramoyl-L-alanyl-gamma-D-glutamyl-meso-2,6-diaminopimelate + D-Alanyl-D-alanine <=> ADP + Orthophosphate + UDP-N-acetylmuramoyl-L-alanyl-D-glutamyl-6-carboxy-L-lysyl-D-alanyl-D-alanine (R04617, EC 6.3.2.10). Catalysed by UDP-N-acetylmuramoyl-tripeptide--D-alanyl-D-alanine ligase: Desac_0601.
L-Homoserine <=> L-Aspartate 4-semialdehyde. L-Homoserine + NAD+ <=> L-Aspartate 4-semialdehyde + NADH + H+ (R01773, EC 1.1.1.3). Catalysed by homoserine dehydrogenase: Desac_2028.
L-Homoserine <=> L-Aspartate 4-semialdehyde. L-Homoserine + NADP+ <=> L-Aspartate 4-semialdehyde + NADPH + H+ (R01775, EC 1.1.1.3). Catalysed by homoserine dehydrogenase: Desac_2028.

## Modules complete in this genome
Lysine biosynthesis, DAP aminotransferase pathway, aspartate => lysine (M00527)
